Pathway: Brassinosteroid biosynthesis - Quercus suber (cork oak)
KEGG pathway qsu00905
Organism: Quercus suber (cork oak) (Eukaryotes > Plants > Eudicots > Beech family)
Projected from a reference pathway through KEGG orthologs, so not all of it need apply to this organism.
Class: Metabolism > Metabolism of terpenoids and polyketides

[Castasterone biosynthesis, plants, campesterol => castasterone (module M00371, complete in this genome)]
1. Campesterol => 22alpha-Hydroxy-campesterol. Campesterol + Oxygen + [Reduced NADPH---hemoprotein reductase] <=> 22alpha-Hydroxy-campesterol + [Oxidized NADPH---hemoprotein reductase] + H2O (R07445, EC 1.14.14.178). Catalysed by steroid 22S-hydroxylase: 112006212; steroid 22S-hydroxylase: 112023948, 111993132, 111999072.
2. 22alpha-Hydroxy-campesterol => (22S)-22-Hydroxycampest-4-en-3-one. 22alpha-Hydroxy-campesterol + [Reduced NADPH---hemoprotein reductase] + Oxygen <=> (22S)-22-Hydroxycampest-4-en-3-one + [Oxidized NADPH---hemoprotein reductase] + 2 H2O (R07446, EC 1.14.19.79). Catalysed by 3beta,22alpha-dihydroxysteroid 3-dehydrogenase: 112011086.
3. (22S)-22-Hydroxycampest-4-en-3-one => 22alpha-Hydroxy-5alpha-campestan-3-one. (22S)-22-Hydroxycampest-4-en-3-one + NADPH + H+ <=> 22alpha-Hydroxy-5alpha-campestan-3-one + NADP+ (R07447, EC 1.3.1.22). Catalysed by steroid 5-alpha-reductase: 112006848.
4. 22alpha-Hydroxy-5alpha-campestan-3-one => 3-Dehydro-6-deoxoteasterone. 22alpha-Hydroxy-5alpha-campestan-3-one + [Reduced NADPH---hemoprotein reductase] + Oxygen <=> 3-Dehydro-6-deoxoteasterone + [Oxidized NADPH---hemoprotein reductase] + H2O (R07791, EC 1.14.14.147). Catalysed by 3-epi-6-deoxocathasterone 23-monooxygenase: 111995943, 112000874; 3-epi-6-deoxocathasterone 23-monooxygenase: 112003250.
5. 3-Dehydro-6-deoxoteasterone <=> 6-Deoxotyphasterol. Reaction R07473. No gene is listed for this step.
6. 6-Deoxotyphasterol => 6-Deoxocastasterone. 6-Deoxotyphasterol + NADPH + H+ + Oxygen <=> 6-Deoxocastasterone + NADP+ + H2O (R07474, EC 1.14.-.-). Catalysed by typhasterol/6-deoxotyphasterol 2alpha-hydroxylase: 112001676.
7. 6-Deoxocastasterone => 6alpha-Hydroxycastasterone. 6-Deoxocastasterone + Oxygen + [Reduced NADPH---hemoprotein reductase] <=> 6alpha-Hydroxycastasterone + H2O + [Oxidized NADPH---hemoprotein reductase] (R07450, EC 1.14.14.179). Catalysed by brassinosteroid 6-oxygenase: 112006726, 112004758, 112004759, 111985795.
8. 6alpha-Hydroxycastasterone => Castasterone. 6alpha-Hydroxycastasterone + Oxygen + [Reduced NADPH---hemoprotein reductase] <=> Castasterone + 2 H2O + [Oxidized NADPH---hemoprotein reductase] (R07451, EC 1.14.14.179). Catalysed by brassinosteroid 6-oxygenase: 112006726, 112004758, 112004759, 111985795.

[Further reactions]
Campest-4-en-3-one => 5alpha-Campestan-3-one. Campest-4-en-3-one + NADPH + H+ <=> 5alpha-Campestan-3-one + NADP+ (R07429, EC 1.3.1.22). Catalysed by steroid 5-alpha-reductase: 112006848.
5alpha-Campestan-3-one => 22alpha-Hydroxy-5alpha-campestan-3-one. 5alpha-Campestan-3-one + Oxygen + [Reduced NADPH---hemoprotein reductase] <=> 22alpha-Hydroxy-5alpha-campestan-3-one + [Oxidized NADPH---hemoprotein reductase] + H2O (R07453, EC 1.14.14.178). Catalysed by steroid 22S-hydroxylase: 112006212; steroid 22S-hydroxylase: 112023948, 111993132, 111999072.
6-Deoxocathasterone => 6-Deoxoteasterone. 6-Deoxocathasterone + Oxygen <=> 6-Deoxoteasterone + H2O (R07448, EC 1.14.-.-). Catalysed by 3-epi-6-deoxocathasterone 23-monooxygenase: 111995943, 112000874; 3-epi-6-deoxocathasterone 23-monooxygenase: 112003250.
3-Dehydro-6-deoxoteasterone => 3-Dehydroteasterone. 3-Dehydro-6-deoxoteasterone + 2 Oxygen + 2 [Reduced NADPH---hemoprotein reductase] <=> 3-Dehydroteasterone + 3 H2O + 2 [Oxidized NADPH---hemoprotein reductase] (R07457, EC 1.14.14.179). Catalysed by brassinosteroid 6-oxygenase: 112006726, 112004758, 112004759, 111985795.
Typhasterol => Castasterone. Typhasterol + NADPH + H+ + Oxygen <=> Castasterone + NADP+ + H2O (R07470, EC 1.14.-.-). Catalysed by typhasterol/6-deoxotyphasterol 2alpha-hydroxylase: 112001676.
Brassinolide <=> 26-Hydroxybrassinolide (R09762, EC 1.14.-.-). Catalysed by PHYB activation tagged suppressor 1: 112032761.
Castasterone <=> 26-Hydroxycastasterone (R09761, EC 1.14.-.-). Catalysed by PHYB activation tagged suppressor 1: 112032761.
6-Deoxoteasterone => Teasterone. 6-Deoxoteasterone + 2 Oxygen + 2 [Reduced NADPH---hemoprotein reductase] <=> Teasterone + 3 H2O + 2 [Oxidized NADPH---hemoprotein reductase] (R07455, EC 1.14.14.179). Catalysed by brassinosteroid 6-oxygenase: 112006726, 112004758, 112004759, 111985795.
6-Deoxoteasterone <=> 3-Dehydro-6-deoxoteasterone. 6-Deoxoteasterone + [Reduced NADPH---hemoprotein reductase] + Oxygen <=> 3-Dehydro-6-deoxoteasterone + [Oxidized NADPH---hemoprotein reductase] + 2 H2O (R12965, EC 1.14.19.79). Catalysed by 3beta,22alpha-dihydroxysteroid 3-dehydrogenase: 112011086.
3-epi-6-Deoxocathasterone => 6-Deoxotyphasterol. 3-epi-6-Deoxocathasterone + [Reduced NADPH---hemoprotein reductase] + Oxygen <=> 6-Deoxotyphasterol + [Oxidized NADPH---hemoprotein reductase] + H2O (R07792, EC 1.14.14.147). Catalysed by 3-epi-6-deoxocathasterone 23-monooxygenase: 111995943, 112000874; 3-epi-6-deoxocathasterone 23-monooxygenase: 112003250.
6-Deoxotyphasterol => Typhasterol. 6-Deoxotyphasterol + 2 Oxygen + 2 [Reduced NADPH---hemoprotein reductase] <=> Typhasterol + 3 H2O + 2 [Oxidized NADPH---hemoprotein reductase] (R07458, EC 1.14.14.179). Catalysed by brassinosteroid 6-oxygenase: 112006726, 112004758, 112004759, 111985795.
Campestanol => 6-Deoxocathasterone. Campestanol + Oxygen + [Reduced NADPH---hemoprotein reductase] <=> 6-Deoxocathasterone + [Oxidized NADPH---hemoprotein reductase] + H2O (R07454, EC 1.14.14.178). Catalysed by steroid 22S-hydroxylase: 112006212; steroid 22S-hydroxylase: 112023948, 111993132, 111999072.
6-Oxocampestanol => Cathasterone. 6-Oxocampestanol + Oxygen + NADPH <=> Cathasterone + NADP+ + H2O (R07430, EC 1.14.13.-). Catalysed by steroid 22S-hydroxylase: 112006212.
Cathasterone => Teasterone. Cathasterone + Oxygen + Reduced acceptor <=> Teasterone + H2O + Acceptor (R07431, EC 1.14.-.-). Catalysed by 3-epi-6-deoxocathasterone 23-monooxygenase: 111995943, 112000874; 3-epi-6-deoxocathasterone 23-monooxygenase: 112003250.
Campest-4-en-3-one => (22S)-22-Hydroxycampest-4-en-3-one. Campest-4-en-3-one + Oxygen + [Reduced NADPH---hemoprotein reductase] <=> (22S)-22-Hydroxycampest-4-en-3-one + [Oxidized NADPH---hemoprotein reductase] + H2O (R07452, EC 1.14.14.178). Catalysed by steroid 22S-hydroxylase: 112006212; steroid 22S-hydroxylase: 112023948, 111993132, 111999072.
(22S)-22-Hydroxycampest-4-en-3-one => (22R,23R)-22,23-Dihydroxy-campest-4-en-3-one. (22S)-22-Hydroxycampest-4-en-3-one + [Reduced NADPH---hemoprotein reductase] + Oxygen <=> (22R,23R)-22,23-Dihydroxy-campest-4-en-3-one + [Oxidized NADPH---hemoprotein reductase] + H2O (R07787, EC 1.14.14.147). Catalysed by 3-epi-6-deoxocathasterone 23-monooxygenase: 111995943, 112000874; 3-epi-6-deoxocathasterone 23-monooxygenase: 112003250.
22alpha-Hydroxy-campesterol => (22R,23R)-22,23-Dihydroxycampesterol. 22alpha-Hydroxy-campesterol + [Reduced NADPH---hemoprotein reductase] + Oxygen <=> (22R,23R)-22,23-Dihydroxycampesterol + [Oxidized NADPH---hemoprotein reductase] + H2O (R07786, EC 1.14.14.147). Catalysed by 3-epi-6-deoxocathasterone 23-monooxygenase: 111995943, 112000874; 3-epi-6-deoxocathasterone 23-monooxygenase: 112003250.

[Modules complete in this genome]
Castasterone biosynthesis, plants, campesterol => castasterone (M00371)
